Nucleotides in Helicobacter saguini MIT 97 6194
Subsystem of EMBL GEMs Helicobacter saguini MIT 97 6194, a genome-scale metabolic model of Helicobacter saguini MIT 97 6194. It holds 3 reactions and 1 gene.
The model file names no subsystems; reactions are grouped by the subsystem or pathway that their identifiers have in BiGG, VMH, KEGG or MetaCyc, so a group may be only a fragment of its pathway.

- DAMP + DATP <=> 2 DADP in the cytosol. Adenylate kinase (d form), no gene assigned.
- CMP + CTP <=> 2 CDP in the cytosol. Adenylate kinase, no gene assigned.
- ATP + H+ + Sulfate => Adenosine 5'-phosphosulfate + Diphosphate in the cytosol. Sulfate adenylyltransferase (EC 2.7.7.4), encoded by WP_034570023.1.